Organism: Coffea canephora
Source: MapMan bin assignment (PLAZA 5.0)

Genes assigned to this bin (1):
- Cc05_g09930

MapMan bin: Photosynthesis > photophosphorylation > photosystem I > LHC-I complex > component LHCa3
Identifier: 1.1.4.1.3
Parent bin: Photosynthesis > photophosphorylation > photosystem I > LHC-I complex
